# RNA biosynthesis > RNA polymerase II-dependent transcription > transcription initiation > TFIIh basal transcription factor complex > CAK kinase module > scaffolding component TFB3

Organism: Chenopodium quinoa
Source: MapMan bin assignment (PLAZA 5.0)

Genes assigned to this bin (2):
- LOC110715840 (uncharacterized LOC110715840)
- LOC110721901 (RNA polymerase II transcription factor B subunit 3-like)

Identifier: 15.3.3.5.2.3
Parent bin: RNA biosynthesis > RNA polymerase II-dependent transcription > transcription initiation > TFIIh basal transcription factor complex > CAK kinase module
